Complex: Predicted complex ABHD15-ARFIP1-ARMC1-BAG1 and others
Organism: Homo sapiens
Complex Portal accession: CPX-13105

Components:
TCAP (Telethonin, UniProt O15273)
DNAJC13 (DnaJ homolog subfamily C member 13, UniProt O75165)
TUSC2 (Tumor suppressor candidate 2, UniProt O75896)
TOMM70 (Mitochondrial import receptor subunit TOM70, UniProt O94826)
BAG4 (BAG family molecular chaperone regulator 4, UniProt O95429)
HSPA4L (Heat shock 70 kDa protein 4L, UniProt O95757)
BAG2 (BAG family molecular chaperone regulator 2, UniProt O95816)
BAG3 (BAG family molecular chaperone regulator 3, UniProt O95817)
HSPA1B (Heat shock 70 kDa protein 1B, UniProt P0DMV9)
HSPA8 (Heat shock cognate 71 kDa protein, UniProt P11142)
POU2F1 (POU domain, class 2, transcription factor 1, UniProt P14859)
HSPA6 (Heat shock 70 kDa protein 6, UniProt P17066)
DNAJB1 (DnaJ homolog subfamily B member 1, UniProt P25685)
STIP1 (Stress-induced-phosphoprotein 1, UniProt P31948)
HSPA1L (Heat shock 70 kDa protein 1-like, UniProt P34931)
HSPA4 (Heat shock 70 kDa protein 4, UniProt P34932)
ARFIP1 (Arfaptin-1, UniProt P53367)
HSPA2 (Heat shock-related 70 kDa protein 2, UniProt P54652)
CFAP298 (Cilia- and flagella-associated protein 298, UniProt P57076)
HSF1 (Heat shock factor protein 1, UniProt Q00613)
HSF2 (Heat shock factor protein 2, UniProt Q03933)
PTK2 (Focal adhesion kinase 1, UniProt Q05397)
ENDOG (Endonuclease G, mitochondrial, UniProt Q14249)
MLF2 (Myeloid leukemia factor 2, UniProt Q15773)
QRICH1 (Transcriptional regulator QRICH1, UniProt Q2TAL8)
EDRF1 (Erythroid differentiation-related factor 1, UniProt Q3B7T1)
HERC4 (Probable E3 ubiquitin-protein ligase HERC4, UniProt Q5GLZ8)
C3orf38 (Uncharacterized protein C3orf38, UniProt Q5JPI3)
ZNF385C (Zinc finger protein 385C, UniProt Q66K41)
SCYL2 (SCY1-like protein 2, UniProt Q6P3W7)
ABHD15 (Protein ABHD15, UniProt Q6UXT9)
MAVS (Mitochondrial antiviral-signaling protein, UniProt Q7Z434)
PNPLA5 (Patatin-like phospholipase domain-containing protein 5, UniProt Q7Z6Z6)
CCDC117 (Coiled-coil domain-containing protein 117, UniProt Q8IWD4)
LRRC56 (Leucine-rich repeat-containing protein 56, UniProt Q8IYG6)
NOXO1 (NADPH oxidase organizer 1, UniProt Q8NFA2)
CYP2W1 (Cytochrome P450 2W1, UniProt Q8TAV3)
METTL21A (Protein N-lysine methyltransferase METTL21A, UniProt Q8WXB1)
HSPH1 (Heat shock protein 105 kDa, UniProt Q92598)
HMCES (Abasic site processing protein HMCES, UniProt Q96FZ2)
OR7D2 (Olfactory receptor 7D2, UniProt Q96RA2)
DNAJC7 (DnaJ homolog subfamily C member 7, UniProt Q99615)
BAG1 (BAG family molecular chaperone regulator 1, UniProt Q99933)
DPH2 (2-(3-amino-3-carboxypropyl)histidine synthase subunit 2, UniProt Q9BQC3)
ILRUN (Protein ILRUN, UniProt Q9H6K1)
ZNF703 (Zinc finger protein 703, UniProt Q9H7S9)
ARMC1 (Armadillo repeat-containing protein 1, UniProt Q9NVT9)
HSPBP1 (Hsp70-binding protein 1, UniProt Q9NZL4)
DNAJB4 (DnaJ homolog subfamily B member 4, UniProt Q9UDY4)
BAG5 (BAG family molecular chaperone regulator 5, UniProt Q9UL15)
HSF4 (Heat shock factor protein 4, UniProt Q9ULV5)
STUB1 (E3 ubiquitin-protein ligase CHIP, UniProt Q9UNE7)

hu.MAP: huMAP3_14723.1
Evidence: machine learning method evidence used in automatic assertion (ECO:0008004)